NAD metabolism in Flavobacterium cheniae CGMCC 16844
Subsystem of AGORA2 Flavobacterium cheniae CGMCC 16844, a genome-scale metabolic model of Flavobacterium cheniae CGMCC 16844, version 2.01. It holds 15 reactions and 11 genes.

1. L-aspartate oxidase, EC 1.4.3.16
   L-aspartate + H2O + O2 => Hydrogen peroxide + Ammonium + Oxaloacetate  (cytosol)
   Genes: Flavobacterium_cheniae_CGMCC_16844__.RAST.CDS.136
   MetaNetX MNXR81763

2. L-aspartate oxidase, EC 1.4.3.16
   L-aspartate + Fumarate => H+ + Iminoaspartate + Succinate  (cytosol)

3. quinolinate synthase, EC 4.1.99.-
   Dihydroxyacetone phosphate + Iminoaspartate => 2 H2O + phosphate + quinolinate(2-)  (cytosol)
   Genes: Flavobacterium_cheniae_CGMCC_16844__.RAST.CDS.135
   MetaNetX MNXR84092

4. Nicotinate-Nucleotide Diphosphorylase (Carboxylating), EC 2.4.2.19
   2 H+ + 5-Phospho-alpha-D-ribose 1-diphosphate + quinolinate(2-) => CO2 + Nicotinate D-ribonucleotide + Diphosphate  (cytosol)
   Genes: Flavobacterium_cheniae_CGMCC_16844__.RAST.CDS.1287
   Rhea 12736; KEGG R03348; MetaNetX MNXR101980

5. Nicotinate-Nucleotide Adenylyltransferase, EC 2.7.7.1, 2.7.7.18
   ATP + H+ + Nicotinate D-ribonucleotide => Deamino-NAD+ + Diphosphate  (cytosol)
   Genes: Flavobacterium_cheniae_CGMCC_16844__.RAST.CDS.1717
   Rhea 22863; KEGG R03005; MetaNetX MNXR101978

6. NAD synthase (nh3), EC 6.3.1.5, 6.3.5.1
   ATP + Deamino-NAD+ + Ammonium => AMP + H+ + NAD+ + Diphosphate  (cytosol)
   Genes: Flavobacterium_cheniae_CGMCC_16844__.RAST.CDS.2361
   Rhea 21191; KEGG R00189; MetaNetX MNXR101897

7. Nicotinate-nucleotide dimethylbenzimidazole phosphoribosyltransferase, EC 2.4.2.21
   5,6-Dimethylbenzimidazole + Nicotinate D-ribonucleotide => N1-(5-Phospho-alpha-D-ribosyl)-5,6-dimethylbenzimidazole + H+ + Nicotinate  (cytosol)
   MetaNetX MNXR3837

8. NAPRTase, EC 2.4.2.11
   H+ + Nicotinate + 5-Phospho-alpha-D-ribose 1-diphosphate => Nicotinate D-ribonucleotide + Diphosphate  (cytosol)
   MetaNetX MNXR101910

9. Nicotinate D-Ribonucleotide Phosphohydrolase, EC 3.1.3.-, 3.1.3.5
   H2O + Nicotinate D-ribonucleotide => Nicotinate D-ribonucleoside + phosphate  (cytosol)
   Genes: Flavobacterium_cheniae_CGMCC_16844__.RAST.CDS.1275 or Flavobacterium_cheniae_CGMCC_16844__.RAST.CDS.1274
   Rhea 30938; KEGG R03346; MetaNetX MNXR102027

10. nucleotide phosphatase, EC 2.4.2.1
   H+ + Nicotinate + alpha-D-Ribose 1-phosphate <=> Nicotinate D-ribonucleoside + phosphate  (cytosol)
   Genes: Flavobacterium_cheniae_CGMCC_16844__.RAST.CDS.2007 or Flavobacterium_cheniae_CGMCC_16844__.RAST.CDS.41
   MetaNetX MNXR3856

11. L-aspartate oxidase, EC 1.4.3.16
   L-aspartate + O2 => Hydrogen peroxide + H+ + Iminoaspartate  (cytosol)
   Genes: Flavobacterium_cheniae_CGMCC_16844__.RAST.CDS.136
   MetaNetX MNXR81767

12. NAD Kinase, EC 2.7.1.23
   ATP + NAD+ => ADP + H+ + NADP+  (cytosol)
   Genes: Flavobacterium_cheniae_CGMCC_16844__.RAST.CDS.808
   Rhea 18632; KEGG R00104; MetaNetX MNXR101882

13. NAD kinase (dTTP), EC 2.7.1.23
   dTTP + NAD+ => dTDP + H+ + NADP+  (cytosol)
   Genes: Flavobacterium_cheniae_CGMCC_16844__.RAST.CDS.808
   MetaNetX MNXR94325

14. Purine-Nucleoside Phosphorylase, EC 2.4.2.-, 2.4.2.1
   phosphate + N-Ribosylnicotinamide <=> H+ + Nicotinamide + alpha-D-Ribose 1-phosphate  (cytosol)
   Genes: Flavobacterium_cheniae_CGMCC_16844__.RAST.CDS.2007 or Flavobacterium_cheniae_CGMCC_16844__.RAST.CDS.41
   KEGG R02294; MetaNetX MNXR103048

15. Nicotinamide Ribotide (NMN) Synthetase, EC 2.4.2.12
   H+ + Nicotinamide + 5-Phospho-alpha-D-ribose 1-diphosphate => NMN + Diphosphate  (cytosol)
   Genes: Flavobacterium_cheniae_CGMCC_16844__.RAST.CDS.1188
   Rhea 16152; KEGG R01271; MetaNetX MNXR101911